Succinyl-CoA degradation in Falcunculus frontatus

Class: Ketone metabolism. Proteins placed by automatic annotation (unreviewed entries).

Sub-pathway: acetoacetyl-CoA from succinyl-CoA
Step 1 of 1: 3-oxoacid CoA-transferase (EC 2.8.3.5). Genes: Oxct1 (FALFRO_R11938, A0A7K6LMW0)
  a 3-oxo acid + succinyl-CoA = a 3-oxoacyl-CoA + succinate [RHEA:24564]
  acetoacetate + succinyl-CoA = acetoacetyl-CoA + succinate [RHEA:25480]
